# Cobalamin transport and metabolism - Thermosynechococcus vestitus
KEGG pathway tel04980
Organism: Thermosynechococcus vestitus (Prokaryotes > Bacteria > Cyanobacteriota > Thermosynechococcus)
The steps and any description are KEGG's general ones. This genome's genes are matched to them by orthology.
Class: Organismal Systems > Digestive system

## Interactions and regulation (reference wiring, genes placed by orthology)
- ORF_ID:tlr0917 activates Cob(II)alamin by binding.

## Genes
- ORF_ID:tlr0917 (tlr0917): similar to cob(I)alamin adenolsyltransferase [K00798; EC 2.5.1.17]
- metH (tll1027): 5-methyltetrahydrofolate--homocysteine methyltransferase [K00548; EC 2.1.1.13]
